Glycogen biosynthesis in Spirosoma agri

Class: Glycan biosynthesis. Proteins placed by automatic annotation (unreviewed entries).

Other members. Genes: glgB (GK091_04000, A0A6M0IE71)
